NAD(+) biosynthesis in Maricaulis maris MCS10

Class: Cofactor biosynthesis. Proteins placed by automatic annotation (unreviewed entries).

Sub-pathway: iminoaspartate from L-aspartate (oxidase route)
Step 1 of 1: L-aspartate oxidase (EC 1.4.3.16). Genes: Mmar10_0790 (Q0ARK4)
  L-aspartate + O2 = iminosuccinate + H2O2 [RHEA:25876]

Sub-pathway: quinolinate from L-kynurenine
Step 2 of 3: kynureninase (EC 3.7.1.3). Genes: kynU (Mmar10_1471, Q0APM4)
  3-hydroxy-L-kynurenine + H2O = 3-hydroxyanthranilate + L-alanine + H(+) [RHEA:25143]
  L-kynurenine + H2O = anthranilate + L-alanine + H(+) [RHEA:16813]

Sub-pathway: quinolinate from iminoaspartate
Step 1 of 1: quinolinate synthase (EC 2.5.1.72). Genes: nadA (Mmar10_0791, Q0ARK3)
  iminosuccinate + dihydroxyacetone phosphate = quinolinate + phosphate + 2 H2O + H(+) [RHEA:25888]

Sub-pathway: nicotinate D-ribonucleotide from quinolinate
Step 1 of 1: nicotinate-nucleotide diphosphorylase (carboxylating) (EC 2.4.2.19). Genes: Mmar10_0789 (Q0ARK5)
  nicotinate beta-D-ribonucleotide + CO2 + diphosphate = quinolinate + 5-phospho-alpha-D-ribose 1-diphosphate + 2 H(+) [RHEA:12733]

Sub-pathway: deamido-NAD(+) from nicotinate D-ribonucleotide
Step 1 of 1: nicotinate-nucleotide adenylyltransferase (EC 2.7.7.18). Genes: nadD (Mmar10_2791, Q0AKX0)
  nicotinate beta-D-ribonucleotide + ATP + H(+) = deamido-NAD(+) + diphosphate [RHEA:22860]

Sub-pathway: NAD(+) from deamido-NAD(+) (L-Gln route)
Step 1 of 1: NAD(+) synthase (glutamine-hydrolyzing) (EC 6.3.5.1). Genes: nadE (Mmar10_0982, Q0AR12)
  deamido-NAD(+) + L-glutamine + ATP + H2O = L-glutamate + AMP + diphosphate + NAD(+) + H(+) [RHEA:24384]
